Lipids in Nocardioides alkalitolerans DSM 16699
Subsystem of EMBL GEMs Nocardioides alkalitolerans DSM 16699, a genome-scale metabolic model of Nocardioides alkalitolerans DSM 16699. It holds 5 reactions and 4 genes.
The model file names no subsystems; reactions are grouped by the subsystem or pathway that their identifiers have in BiGG, VMH, KEGG or MetaCyc, so a group may be only a fragment of its pathway.

reaction | equation | compartment | EC | gene rule | PMID
ACACT5r_1: Acetyl CoA C acyltransferase  decanoyl CoA | Acetyl-CoA + Decanoyl CoA <=> 3-Oxododecanoyl-CoA + CoA | cytosol | 2.3.1.16 | WP_028473349.1 | -
ACACT6r_1: Acetyl CoA C acyltransferase  dodecanoyl CoA | Acetyl-CoA + Dodecanoyl CoA n C120CoA <=> 3-Oxotetradecanoyl-CoA + CoA | cytosol | - | WP_028473349.1 | -
ACOAD20: Acyl CoA dehydrogenase  2 methylbutnoyl CoA | O2 + 2 2-Methylbutanoyl-CoA => 2 H2O + 2 Trans-2-Methylbut-2-enoyl-CoA | cytosol | 1.3.99.2 | WP_028471677.1 or WP_028472737.1 | -
ACOAD4_1: Acyl CoA dehydrogenase  decanoyl CoA | NAD+ + Decanoyl CoA <=> Trans-Dec-2-enoyl-CoA + H+ + NADH | cytosol | 1.1.1, 1.3.99.3 | WP_028474591.1 | -
ACOAD5_1: Acyl CoA dehydrogenase  dodecanoyl CoA | NAD+ + Dodecanoyl CoA n C120CoA <=> H+ + NADH + Trans Dodec 2 enoyl CoA | cytosol | - | WP_028474591.1 | -

Genes: WP_028473349.1, WP_028471677.1, WP_028472737.1, WP_028474591.1